Biotin metabolism in Paeniclostridium sordellii R15892
Subsystem of AGORA2 Paeniclostridium sordellii R15892, a genome-scale metabolic model of Paeniclostridium sordellii R15892, version 2.01. It holds 5 reactions and 7 genes.
Reactions are grouped by the subsystem they have in other AGORA2 strains.

1. 8-amino-7-oxononanoate synthase (AOXSr), EC 2.3.1.47
   L-alanine + H+ + Pimeloyl-CoA <=> 8-Amino-7-oxononanoate + CO2 + CoA  (cytoplasm)
   Genes: Paeniclostridium_sordellii_R15892__.RAST.CDS.2631

2. adenosylmethionine-8-amino-7-oxononanoate transaminase (AMAOTr), EC 2.6.1.62
   8-Amino-7-oxononanoate + S-Adenosyl-L-methionine <=> S-Adenosyl-4-methylthio-2-oxobutanoate + 7,8-Diaminononanoate  (cytoplasm)
   Genes: Paeniclostridium_sordellii_R15892__.RAST.CDS.1046

3. dethiobiotin synthase (DBTS), EC 6.3.3.3
   ATP + CO2 + 7,8-Diaminononanoate => ADP + Dethiobiotin + 3 H+ + phosphate  (cytoplasm)
   Genes: Paeniclostridium_sordellii_R15892__.RAST.CDS.1047

4. Biotin synthase (BTS4), EC 2.8.1.6
   S-Adenosyl-L-methionine + Dethiobiotin + Sulfur => Biotin + 5-Deoxyadenosine + H+ + L-methionine  (cytoplasm)
   Genes: Paeniclostridium_sordellii_R15892__.RAST.CDS.1048

5. biotin-carboxyl-carrier-protein:carbon-dioxide ligase (ADP-forming) (BTNCLi)
   Holocarboxylase (biotin covalent bound to Lys residue of apoC) + ATP + Bicarbonate => ADP + Carboxybiotin-carboxyl-carrier protein + H+ + phosphate  (cytoplasm)
   Genes: Paeniclostridium_sordellii_R15892__.RAST.CDS.3167 and Paeniclostridium_sordellii_R15892__.RAST.CDS.637 and unknown gene and Paeniclostridium_sordellii_R15892__.RAST.CDS.636